Pathway: Two-component system - Euzebya pacifica
KEGG pathway euz02020
Organism: Euzebya pacifica (Prokaryotes > Bacteria > Actinomycetota > Euzebya)
The steps and any description are KEGG's general ones. This genome's genes are matched to them by orthology.
Class: Environmental Information Processing > Signal transduction

Two-component signal transduction systems enable bacteria to sense, respond, and adapt to changes in their environment or in their intracellular state. Each two-component system consists of a sensor protein-histidine kinase (HK) and a response regulator (RR). In the prototypical two-component pathway, the sensor HK phosphorylates its own conserved His residue in response to a signal(s) in the environment. Subsequently, the phosphoryl group of HK is transferred onto a specific Asp residue on the RR. The activated RR can then effect changes in cellular physiology, often by regulating gene expression. Two-component pathways thus often enable cells to sense and respond to stimuli by inducing changes in transcription.

Interactions and regulation (reference wiring, genes placed by orthology)
* DVS28_a3867 [regX3] induces expression of DVS28_a4646 [pstS].
* Potassium cation activates DVS28_a0152 [kdpD]/DVS28_a2752 [kdpD]/DVS28_a4037 [kdpD].
* DVS28_a0152 [kdpD]/DVS28_a2752 [kdpD]/DVS28_a4037 [kdpD] activates DVS28_a3314 [kdpE] by phosphorylation.
* CO is linked to DVS28_a0899 [devS] (relation type not given).
* DVS28_a0899 [devS] activates DVS28_a0898 [devR] by phosphorylation.
* Nitric oxide is linked to DVS28_a0899 [devS] (relation type not given).
* Oxygen is linked to DVS28_a2790 [prrB] (relation type not given).
* DVS28_a2790 [prrB] activates DVS28_a2789 [prrA] by phosphorylation.
* DVS28_a3937 [glnD] activates DVS28_a3938 [glnB].
* The complex of DVS28_a0709 [cheA] + DVS28_a0135 [mcp]/DVS28_a0569 [mcp] + DVS28_a0708 [cheW] activates DVS28_a0696 [cheY]/DVS28_a0704 [cheY]/DVS28_a0707 [cheY] and DVS28_a0570 [cheB] by phosphorylation.
* DVS28_a0570 [cheB] inhibits DVS28_a0135 [mcp]/DVS28_a0569 [mcp] by demethylation.
* DVS28_a0706 [cheR]/DVS28_a0571 [cheR] activates DVS28_a0135 [mcp]/DVS28_a0569 [mcp] by methylation.
* DVS28_a3840 [pleD] is linked to 3',5'-Cyclic diGMP (relation type not given).

Genes
* DVS28_a5010: phosphodiesterase/alkaline phosphatase D [K01113; EC 3.1.3.1]
* DVS28_a5012: putative alkaline phosphatase [K01113; EC 3.1.3.1]
* DVS28_a5013: phosphodiesterase/alkaline phosphatase D [K01113; EC 3.1.3.1]
* DVS28_a0911: secreted alkaline phosphatase [K01113; EC 3.1.3.1]
* DVS28_a3867: Phosphate regulon transcriptional regulatory protein PhoB (SphR) [K07776]
* DVS28_a4646: Phosphate ABC transporter, periplasmic phosphate-binding protein PstS [K02040]
* DVS28_a3243: serine protease [K04771; EC 3.4.21.107]
* DVS28_a0045: Flagellin protein FlaA [K02406]
* DVS28_a1185: Flagellin protein FlaA [K02406]
* DVS28_a1186: Flagellin protein FlaA [K02406]
* DVS28_a1187: Flagellin protein FlaA [K02406]
* DVS28_a1189: Flagellin protein FlaA [K02406]
* DVS28_a1190: Flagellin protein FlaA [K02406]
* DVS28_a1191: Flagellin protein FlaA [K02406]
* DVS28_a3412: RNA polymerase sigma factor SigB [K02405]
* DVS28_a0361: RNA polymerase sigma factor for flagellar operon [K02405]
* DVS28_a1192: RNA polymerase sigma factor for flagellar operon [K02405]
* DVS28_b0445: RNA polymerase sigma factor for flagellar operon [K02405]
* DVS28_a2271: RNA polymerase sigma factor for flagellar operon [K02405]
* DVS28_a4091: Flagellar motor rotation protein MotA [K02556]
* DVS28_a0152: Osmosensitive K+ channel histidine kinase KdpD [K07646; EC 2.7.13.3]
* DVS28_a2752: periplasmic sensor signal transduction histidine kinase [K07646; EC 2.7.13.3]
* DVS28_a4037: Phosphate regulon sensor protein PhoR (SphS) [K07646; EC 2.7.13.3]
* DVS28_a3314: DNA-binding response regulator KdpE [K07667]
* DVS28_a2975: Heme A synthase, cytochrome oxidase biogenesis protein Cox15-CtaA [K02259; EC 1.17.99.9]
* DVS28_a0392: serine protease [K08372; EC 3.4.21.-]
* DVS28_a1106: serine protease [K08372; EC 3.4.21.-]
* DVS28_a1281: HtrA protease/chaperone protein [K08372; EC 3.4.21.-]
* DVS28_a0001: Chromosomal replication initiator protein DnaA [K02313]
* DVS28_a2790: periplasmic sensor signal transduction histidine kinase [K07655; EC 2.7.13.3]
* DVS28_a2789: Mycobacterial persistence regulator MprA (Two component response transcriptional regulatory protein) [K07671]
* DVS28_a1743: D-alanyl-D-alanine carboxypeptidase [K07260; EC 3.4.17.14]
* DVS28_a0537: Citrate lyase beta chain [K01644; EC 4.1.3.34]
* DVS28_a4039: L-malyl-CoA/beta-methylmalyl-CoA lyase, actinobacterial type [K01644; EC 4.1.3.34]
* DVS28_a1278: NADP-dependent malic enzyme [K00027; EC 1.1.1.38]
* DVS28_a1335: NADP-dependent malic enzyme [K00027; EC 1.1.1.38]
* DVS28_a2664: NADP-dependent malic enzyme [K00027; EC 1.1.1.38]
* DVS28_a1131: Carbon storage regulator [K03563]
* DVS28_a0899: putative two-component system sensor kinase [K07682; EC 2.7.13.3]
* DVS28_a0898: Regulatory protein, LuxR:Response regulator receiver [K07695]
* DVS28_a0794: hypothetical protein [K02651]
* DVS28_a0790: Flp pilus assembly protein RcpC/CpaB [K02279]
* DVS28_a0789: Type II/IV secretion system ATPase TadZ/CpaE, associated with Flp pilus assembly [K02282]
* DVS28_a0788: Type II/IV secretion system ATP hydrolase TadA/VirB11/CpaF, TadA subfamily [K02283; EC 7.4.2.8]
* DVS28_a4383: Flp pilus assembly protein, ATPase CpaF [K02283; EC 7.4.2.8]
* DVS28_a4911: Type II/IV secretion system ATP hydrolase TadA/VirB11/CpaF, TadA subfamily [K02283; EC 7.4.2.8]
* DVS28_a0787: Flp pilus assembly protein TadB [K12510]
* DVS28_a4382: Integral membrane protein [K12510]
* DVS28_a4896: Flp pilus assembly protein TadB [K12510]
* DVS28_a0786: Type II/IV secretion system protein TadC, associated with Flp pilus assembly [K12511]
* DVS28_a4895: Type II/IV secretion system protein TadC, associated with Flp pilus assembly [K12511]
* DVS28_a0791: putative transmembrane protein [K27080]
* DVS28_a3937: [Protein-PII] uridylyltransferase [K00990; EC 2.7.7.59]
* DVS28_a3938: Nitrogen regulatory protein P-II [K04751]
* DVS28_a2237: Glutamine synthetase type I [K01915; EC 6.3.1.2]
* DVS28_a2244: Glutamine synthetase type II, eukaryotic [K01915; EC 6.3.1.2]
* DVS28_a2264: Glutamine synthetase type I [K01915; EC 6.3.1.2]
* DVS28_a1375: 3-ketoacyl-CoA thiolase [K00626; EC 2.3.1.9]
* DVS28_a0636: Acetyl-CoA acetyltransferase [K00626; EC 2.3.1.9]
* DVS28_a2017: 3-ketoacyl-CoA thiolase [K00626; EC 2.3.1.9]
* DVS28_a1535: 3-ketoacyl-CoA thiolase [K00626; EC 2.3.1.9]
* DVS28_a1656: 3-ketoacyl-CoA thiolase [K00626; EC 2.3.1.9]
* DVS28_a2045: Acetyl-CoA acetyltransferase [K00626; EC 2.3.1.9]
* DVS28_a4683: 3-ketoacyl-CoA thiolase [K00626; EC 2.3.1.9]
* DVS28_a3729: 3-ketoacyl-CoA thiolase [K00626; EC 2.3.1.9]
* DVS28_a1768: Type IV pilin PilA [K02650]
* DVS28_a0706: Chemotaxis protein methyltransferase CheR [K00575; EC 2.1.1.80]
* DVS28_a0571: Chemotaxis protein methyltransferase CheR [K00575; EC 2.1.1.80]
* DVS28_a0135: Methyl-accepting chemotaxis protein [K03406]
* DVS28_a0569: Methyl-accepting chemotaxis protein [K03406]
* DVS28_a0708: Positive regulator of CheA protein activity (CheW) [K03408]
* DVS28_a0709: Signal transduction histidine kinase CheA [K03407; EC 2.7.13.3]
* DVS28_a0696: DNA-binding response regulator, LuxR family [K03413]
* DVS28_a0704: Chemotaxis regulator - transmits chemoreceptor signals to flagelllar motor components CheY [K03413]
* DVS28_a0707: Chemotaxis regulator - transmits chemoreceptor signals to flagelllar motor components CheY [K03413]
* DVS28_a0570: Chemotaxis response regulator protein-glutamate methylesterase CheB [K03412; EC 3.1.1.61, 3.5.1.44]
* DVS28_a1833: Phytochrome, two-component sensor histidine kinase [K11354; EC 2.7.13.3]
* DVS28_a3840: diguanylate cyclase/phosphodiesterase (GGDEF & EAL domains) with PAS/PAC sensor(s) [K02488; EC 2.7.7.65]
* DVS28_a0630: NADH dehydrogenase [K10914]
* DVS28_a3330: Glutaminase [K01425; EC 3.5.1.2]
* DVS28_a4620: Cytochrome c oxidase subunit CcoO [K00406]
* DVS28_a3350: Cytochrome d ubiquinol oxidase subunit I [K00425; EC 7.1.1.7]
* DVS28_a3351: putative Cytochrome bd2, subunit II [K00426; EC 7.1.1.7]
* DVS28_a2412: Low molecular weight protein tyrosine phosphatase [K25307; EC 3.1.3.48]
* DVS28_a3460: sensory box histidine kinase/response regulator [K20974; EC 2.7.13.3]

Compounds on the reference map, across all species
Oxygen; Orthophosphate; L-Glutamate; D-Glucose; Manganese; Oxaloacetate; Zinc cation; Succinate; L-Aspartate; L-Glutamine; Copper; Nitrite; D-Glucose 6-phosphate; Fumarate; (S)-Malate; Citrate; Acetoacetate; CO; Potassium cation; Nitrate; Hydrogen; Nickel; Magnesium cation; Ubiquinone; Nitric oxide; L-Noradrenaline; Nitrogen; L-Adrenaline; Menaquinone; L-Fucose; Trimethylamine N-oxide; Bacitracin; Tetrathionate; (3R)-3-Hydroxydodecanoyl-[acyl-carrier protein]; 2-Demethylmenaquinone; Fe-enterobactin; Vancomycin; Lead; Polymyxin B; N-(3-(S)-Hydroxybutyryl)homoserine lactone; 3-Hydroxy-palmitic acid methyl ester; Ramoplanin A2; Colistin sulfate; Fe3+; AI-2; 3',5'-Cyclic diGMP; CAI-1; 12-Methyltetradecanoic acid; cis-11-Methyl-2-dodecenoic acid; AIP-1; CSP; AIP-2; AIP-3; AIP-4; AgrD1 peptide

Related pathways
* Oxidative phosphorylation; Peptidoglycan biosynthesis; Nitrogen metabolism; Bacterial chemotaxis; Flagellar assembly; Bacterial secretion system
